One subsystem of Gut microbiome atlas model msp_0718, a genome-scale metabolic model of unclassified Rhodospirillales (metagenomic species pangenome msp_0718): 6 reactions.
The model file names no subsystems; reactions are grouped by the subsystem or pathway that their identifiers have in BiGG, VMH, KEGG or MetaCyc, so a group may be only a fragment of its pathway.

1. 5,10-methylenetetrahydrofolate:NADP+ oxidoreductase, EC 1.5.1.5
   NADP + 5-10-Methylenetetrahydrofolate <-> NADPH + 5-10-Methenyltetrahydrofolate  (cytosol)

2. 5,10-Methenyltetrahydrofolate 5-hydrolase(decyclizing), EC 3.5.4.9, 6.3.4.3
   H2O + 5-10-Methenyltetrahydrofolate <-> H+ + 10-Formyltetrahydrofolate  (cytosol)

3. rxn03005, EC 2.1.2.2
   H2O + 5-10-Methenyltetrahydrofolate + GAR -> 2 H+ + Tetrahydrofolate + N-Formyl-GAR  (cytosol)

4. 5,6,7,8-Tetrahydrofolate:NAD+ oxidoreductase, EC 1.5.1.3
   2 NAD + Tetrahydrofolate <-> 2 NADH + 2 H+ + Folate  (cytosol)

5. 5-Formyltetrahydrofolate cyclo-ligase (ADP-forming), EC 6.3.3.2
   ATP + 5-Formyltetrahydrofolate -> ADP + Phosphate + 5-10-Methenyltetrahydrofolate  (cytosol)

6. 5-methyltetrahydrofolate:NAD+ oxidoreductase, EC 1.5.1.20
   NADH + H+ + 5-10-Methylenetetrahydrofolate -> NAD + 5-Methyltetrahydrofolate  (cytosol)

Subsystem: One carbon pool by folate